Glycerophospholipid metabolism in unclassified Ruminococcaceae (metagenomic species pangenome msp_1163)
Subsystem of Gut microbiome atlas model msp_1163, a genome-scale metabolic model of unclassified Ruminococcaceae (metagenomic species pangenome msp_1163). It holds 11 reactions.
The model file names no subsystems; reactions are grouped by the subsystem or pathway that their identifiers have in BiGG, VMH, KEGG or MetaCyc, so a group may be only a fragment of its pathway.

- H2O + Glycerophosphocholine -> Glycerol-3-phosphate + Choline in the cytosol. sn-Glycero-3-phosphocholine glycerophosphohydrolase (EC 3.1.4.2, 3.1.4.46), no gene assigned.
- FAD + Glycerol-3-phosphate <-> Glycerone-phosphate + FADH2 in the cytosol. sn-Glycerol-3-phosphate:(acceptor) 2-oxidoreductase (EC 1.1.99.5), no gene assigned.
- NADH + H+ + Glycerone-phosphate -> NAD + Glycerol-3-phosphate in the cytosol. sn-Glycerol-3-phosphate:NAD+ 2-oxidoreductase (EC 1.1.1.8, 1.1.1.94, 1.1.1.261), no gene assigned.
- Glycerol-3-phosphate + CDP-diacylglycerol -> CMP + Phosphatidylglycerophosphate in the cytosol. CDPdiacylglycerol:sn-glycerol-3-phosphate 3-phosphatidyltransferase (EC 2.7.8.5), no gene assigned.
- H2O + Glycerophosphoethanolamine -> Glycerol-3-phosphate + Aminoethanol in the cytosol. sn-Glycero-3-phosphoethanolamine glycerophosphohydrolase (EC 3.1.4.2, 3.1.4.46), no gene assigned.
- CDP-diacylglycerol + Phosphatidylglycerol -> CMP + Cardiolipin in the cytosol. rxn06081 (EC 2.7.8.-), no gene assigned.
- 2 Phosphatidylglycerol <-> Glycerol + Cardiolipin in the cytosol. cardiolipin synthase (EC 2.7.8.-), no gene assigned.
- H+ + ps_BS -> CO2 + Phosphatidylethanolamine in the cytosol. Phsophatidyl-L-serine carboxy-lyase (EC 4.1.1.65), no gene assigned.
- S-Adenosyl-L-methionine + Phosphatidylethanolamine -> S-Adenosyl-homocysteine + H+ + Phosphatidyl-N-methylethanolamine in the cytosol. S-Adenosyl-L-methionine:phosphatidylethanolamine N-methyltransferase (EC 2.1.1.17), no gene assigned.
- S-Adenosyl-homocysteine + H+ + Lecithin -> S-Adenosyl-L-methionine + Phosphatidyl-N-dimethylethanolamine in the cytosol. S-Adenosyl-L-methionine:phosphatidyl-N-methylethanolamine (EC 2.1.1.71), no gene assigned.
- S-Adenosyl-L-methionine + Phosphatidyl-N-methylethanolamine <-> S-Adenosyl-homocysteine + Phosphatidyl-N-dimethylethanolamine in the cytosol. S-Adenosyl-L-methionine:phosphatidyl-N-methylethanolamine (EC 2.1.1.71), no gene assigned.